# Phagosome - Ostrea edulis (European flat oyster)
KEGG pathway oed04145
Organism: Ostrea edulis (European flat oyster) (Eukaryotes > Animals > other Protostomes > Mollusks)
Projected from a reference pathway through KEGG orthologs, so not all of it need apply to this organism.
Class: Cellular Processes > Transport and catabolism

Interactions and regulation (reference wiring, genes placed by orthology):
* Key: -> activation, -| inhibition, => induced expression, =| repressed expression, --- binding, -+- dissociation, ..> indirect effect, -/- lost interaction, ... state change.
* the complex of 125654287 [EEA1] + 125678362 [RAB5B] --- 125650440 [PIK3C3]

Genes:
* 125668476: tyrosine-protein kinase SYK-like [K05855; EC 2.7.10.2]
* 125650463: vesicle-associated membrane protein 3-like isoform X2 [K13505]
* 125668571: syntaxin-7-like isoform X1 [K13813]
* 125663589: actin-1-like isoform X1 [K05692]
* 125663591: uncharacterized protein LOC125663591 isoform X1 [K05692]
* 125669554: actin-like isoform X1 [K05692]
* 125669555: actin-like isoform X1 [K05692]
* 125669556: actin, cytoplasmic 1 [K05692]
* 125669557: actin [K05692]
* 125669558: actin, cytoplasmic-like [K05692]
* 125669559: actin-like [K05692]
* 125669568: actin, cytoplasmic 1-like isoform X1 [K05692]
* 125669569: actin [K05692]
* 125672087: actin-5-like isoform X1 [K05692]
* 125672088: actin, cytoplasmic-like [K05692]
* 125678595: actin, adductor muscle [K05692]
* 125680777: actin-5-like [K05692]
* 125680778: actin, cytoplasmic-like [K05692]
* 125683093: actin-5-like [K05692]
* 125683094: actin-1-like [K05692]
* 130046417: actin, cytoplasmic-like [K05692]
* 130046474: actin-2-like [K05692]
* 130046570: actin-1-like isoform X1 [K05692]
* 130046860: actin-5-like [K05692]
* 125682171: dynamin-1-like isoform X1 [K01528; EC 3.6.5.5]
* 125660179: syntaxin-18-like isoform X1 [K08492]
* 125682166: vesicle-trafficking protein SEC22b-like [K08517]
* 125662937: phosphatidylinositol 4,5-bisphosphate 3-kinase catalytic subunit delta isoform-like [K00922; EC 2.7.1.153]
* 125680981: phosphatidylinositol 4,5-bisphosphate 3-kinase catalytic subunit alpha isoform-like isoform X2 [K00922; EC 2.7.1.153]
* 125669491: phosphatidylinositol 3-kinase regulatory subunit alpha-like isoform X1 [K02649]
* 125679184: GTPase-activating protein and VPS9 domain-containing protein 1-like isoform X1 [K27566]
* 125661555: rab5 GDP/GTP exchange factor-like [K20131]
* 125678362: ras-related protein Rab-5C-like [K07888]
* 125654287: early endosome antigen 1-like isoform X1 [K12478]
* 125650440: phosphatidylinositol 3-kinase catalytic subunit type 3-like [K00914; EC 2.7.1.137]
* 125669681: hepatocyte growth factor-regulated tyrosine kinase substrate-like [K12182]
* 125679405: V-type proton ATPase catalytic subunit A-like isoform X1 [K02145; EC 7.1.2.2]
* 125679900: V-type proton ATPase catalytic subunit [K02145; EC 7.1.2.2]
* 125659581: V-type proton ATPase subunit [K02147]
* 125646646: V-type proton ATPase subunit [K02148]
